Organism: Carica papaya
Source: MapMan bin assignment (PLAZA 5.0)

Genes assigned to this bin (1):
- Cpa.g.sc54.35

MapMan bin: Protein biosynthesis > organelle machinery > plastidial ribosome > small ribosomal subunit proteome > component psRPS11
Identifier: 17.7.2.2.11
Parent bin: Protein biosynthesis > organelle machinery > plastidial ribosome > small ribosomal subunit proteome
